Organism: Canis lupus familiaris
Source: Rat Genome Database Pathway Ontology annotations
Evidence codes: ISO sequence orthology

Genes annotated directly (6):
- CYP11A1 (cytochrome P450 family 11 subfamily A member 1): ISO PMID:17926129
- CYP21A2 (cytochrome P450c21): ISO PMID:15583024
- FDX1 (ferredoxin 1): ISO PMID:18821018
- FDXR (ferredoxin reductase): ISO PMID:18821018
- POR (cytochrome p450 oxidoreductase): ISO PMID:17926129
- STAR (steroidogenic acute regulatory protein): ISO PMID:18821018

Pathway: aldosterone biosynthetic pathway
Those metabolic reactions involved in the synthesis of aldosterone, a C21 mineralocorticoid produced in the outer zone, the zona glomerulosa, of the adrenal cortex from cholesterol as the precursor. It plays important roles in the regulation of water and salt balance.
Identifier: PW:0000773
Parent terms: is a mineralocorticoid biosynthetic pathway
